Organism: Bizionia myxarmorum. Proteins placed by automatic annotation (unreviewed entries).

Sub-pathway: FAD from FMN
Step 1 of 1: FAD synthase (EC 2.7.7.2); riboflavin kinase (EC 2.7.1.26). Genes: ES674_01705 (A0A5D0RA30)
  FMN + ATP + H(+) = FAD + diphosphate [RHEA:17237]
  riboflavin + ATP = FMN + ADP + H(+) [RHEA:14357]

Pathway: FAD biosynthesis (cofactor biosynthesis) in Bizionia myxarmorum.
